Valine, leucine, and isoleucine metabolism in Pluralibacter gergoviae FB2
Subsystem of EMBL GEMs Pluralibacter gergoviae FB2, a genome-scale metabolic model of Pluralibacter gergoviae FB2. It holds 16 reactions and 20 genes.
The model file names no subsystems; reactions are grouped by the subsystem or pathway that their identifiers have in BiGG, VMH, KEGG or MetaCyc, so a group may be only a fragment of its pathway.

reaction | equation | compartment | EC | gene rule | PMID
DHAD1: Dihydroxy-acid dehydratase (2,3-dihydroxy-3-methylbutanoate) | (R)-2,3-Dihydroxy-3-methylbutanoate => 3-Methyl-2-oxobutanoate + H2O | cytosol | 4.2.1.9 | WP_043081550.1 | -
IPPS: 2-isopropylmalate synthase | 3-Methyl-2-oxobutanoate + Acetyl-CoA + H2O => 3-Carboxy-3-hydroxy-4-methylpentanoate + CoA + H+ | cytosol | 2.3.3.13 | WP_043082336.1 or WP_043086015.1 | -
IPPMIb: 2-isopropylmalate hydratase | 2-Isopropylmaleate + H2O <=> 3-Carboxy-3-hydroxy-4-methylpentanoate | cytosol | 4.2.1.33 | WP_043086018.1 and leuD | -
VALTA: Valine transaminase | 2-Oxoglutarate + L-Valine <=> 3-Methyl-2-oxobutanoate + L-Glutamate | cytosol | 2.6.1.6 | WP_043081549.1 | -
VPAMTr: Valine-pyruvate aminotransferase | 3-Methyl-2-oxobutanoate + L-Alanine => Pyruvate + L-Valine | cytosol | 2.6.1.66 | avtA or A8H26_RS12665 | -
ACHBS: 2-aceto-2-hydroxybutanoate synthase | 2-Oxobutanoate + H+ + Pyruvate => (S)-2-Aceto-2-hydroxybutanoate + CO2 | cytosol | 2.2.1.6 | WP_043080694.1 or (ilvN and WP_043081383.1) or (WP_043081547.1 and ilvM) or (ilvN and WP_043086011.1) | -
KARA2: Ketol-acid reductoisomerase (2-Acetolactate) | (S)-2-Aceto-2-hydroxybutanoate + H+ + NADPH <=> (R)-2,3-Dihydroxy-3-methylpentanoate + NADP+ | cytosol | 1.1.1.86 | ilvC | -
DHAD2: Dihydroxy-acid dehydratase (2,3-dihydroxy-3-methylpentanoate) | (R)-2,3-Dihydroxy-3-methylpentanoate => (S)-3-Methyl-2-oxopentanoate + H2O | cytosol | 4.2.1.9 | WP_043081550.1 | -
ILETA: Isoleucine transaminase | 2-Oxoglutarate + L-Isoleucine <=> (S)-3-Methyl-2-oxopentanoate + L-Glutamate | cytosol | 2.6.1.42 | WP_043081549.1 | -
LEUTAi: Leucine transaminase (irreversible) | 4-Methyl-2-oxopentanoate + L-Glutamate => 2-Oxoglutarate + L-Leucine | cytosol | 2.6.1.67 | WP_043081549.1 or WP_043081678.1 | -
ACLS: Acetolactate synthase | H+ + 2 Pyruvate => (S)-2-Acetolactate + CO2 | cytosol | 2.2.1.6 | WP_043080694.1 or (ilvN and WP_043081383.1) or (WP_043081547.1 and ilvM) or (ilvN and WP_043086011.1) | -
KARA1: Ketol-acid reductoisomerase (2,3-dihydroxy-3-methylbutanoate) | (R)-2,3-Dihydroxy-3-methylbutanoate + NADP+ <=> (S)-2-Acetolactate + H+ + NADPH | cytosol | 1.1.1.86 | ilvC | -
IPMD: 3-isopropylmalate dehydrogenase | 3-Carboxy-2-hydroxy-4-methylpentanoate + NAD+ => 3-Carboxy-4-methyl-2-oxopentanoate + H+ + NADH | cytosol | 1.1.1.85 | WP_043086016.1 | -
OMCDC: 2-Oxo-4-methyl-3-carboxypentanoate decarboxylation | 3-Carboxy-4-methyl-2-oxopentanoate + H+ => 4-Methyl-2-oxopentanoate + CO2 | cytosol | 1.1.1.85 | WP_043086016.1 (can also be spontaneous) | -
IPPMIa: 3-isopropylmalate dehydratase | 3-Carboxy-2-hydroxy-4-methylpentanoate <=> 2-Isopropylmaleate + H2O | cytosol | 4.2.1.33 | WP_043086018.1 and leuD | -
THRD_L: L-threonine deaminase | L-Threonine => 2-Oxobutanoate + Ammonium | cytosol | 4.3.1.19 | WP_043081551.1 or A8H26_RS24830 or sdaA | -